# Streptomycin biosynthesis - Rickettsia typhi B9991CWPP
KEGG pathway rtb00521
Organism: Rickettsia typhi B9991CWPP (Prokaryotes > Bacteria > Alphaproteobacteria > Rickettsia)
Genes are placed on KEGG's reference pathway by orthology. The organism may not use every step.
Class: Metabolism > Biosynthesis of other secondary metabolites

Streptomycin is an aminocyclitol-aminoglycoside antibiotic produced by Streptomyces griseus. Streptomycin consists of aminocyclitol (streptidine), 6-deoxyhexose (streptose), and N-methyl-L-glucosamine moieties, which are formed by independent biosynthetic pathways. All of the moieties are derived from D-glucose. The streptidine moiety is synthesized via myo-inositol, which is then oxidized at C-1 and transaminated to give scyllo-inosamine. After phosphorylation, the compound is transamidinated by arginine. The same procedure is repeated at the C-3 position. The streptose moiety is made from D-glucose via a dTDP-glucose pathway. The exact biosynthetic route for the N-methyl-L-glucosamine moiety is unknown, though the biosynthetic gene cluster have been proposed.

Reactions:
dTDP-4-dehydro-beta-L-rhamnose => dTDP-L-rhamnose. dTDP-L-rhamnose + NADP+ <=> dTDP-4-dehydro-beta-L-rhamnose + NADPH + H+ (R02777, EC 1.1.1.133). Catalysed by dTDP-4-dehydrorhamnose reductase: RTB9991CWPP_01580.
1D-myo-Inositol 3-phosphate => myo-Inositol. 1D-myo-Inositol 3-phosphate + H2O <=> myo-Inositol + Orthophosphate (R01187, EC 3.1.3.25). Catalysed by myo-inositol-1(or 4)-monophosphatase: RTB9991CWPP_01125.
